One subsystem of EMBL GEMs Herbaspirillum autotrophicum IAM 14942, a genome-scale metabolic model of Herbaspirillum autotrophicum IAM 14942: 3 reactions and 5 genes.
The model file names no subsystems; reactions are grouped by the subsystem or pathway that their identifiers have in BiGG, VMH, KEGG or MetaCyc, so a group may be only a fragment of its pathway.

- H+ [periplasm] + 3 Hydroxyphenylacetic acid [periplasm] -> H+ [cytosol] + 3 Hydroxyphenylacetic acid [cytosol]. HPA permease, encoded by WP_050460765.1 or WP_050461877.1 or WP_050461999.1.
- H+ + Nicotinamide adenine dinucleotide - reduced + O2 + 3 Hydroxyphenylacetic acid -> H2O + Nicotinamide adenine dinucleotide + 3-4-Dihydroxyphenylacetate in the cytosol. HPA monooxygenase (EC 1.14.14.9), encoded by WP_050463379.1 and WP_050463396.1.
- Phenylacetic acid [extracellular space] <-> Phenylacetic acid [periplasm]. Phenylacetic acid transport via outer membrane porin, no gene assigned.

Subsystem: Aromatic Acid Breakdown